Pathway: Glyoxylate and dicarboxylate metabolism - Pseudomonas parafulva
KEGG pathway ppv00630
Organism: Pseudomonas parafulva (Prokaryotes > Bacteria > other Gammaproteobacteria > Pseudomonas)
Projected from a reference pathway through KEGG orthologs, so not all of it need apply to this organism.
Class: Metabolism > Carbohydrate metabolism

## Glyoxylate cycle (module M00012, partly present)
(1) Acetyl-CoA + Oxaloacetate <=> Citrate. Citrate + CoA <=> Acetyl-CoA + H2O + Oxaloacetate (R00351, EC 2.3.3.1). Catalysed by citrate synthase: gltA (NJ69_10155).
(2) Citrate <=> cis-Aconitate. Citrate <=> cis-Aconitate + H2O (R01325, EC 4.2.1.3). Catalysed by aconitate hydratase: NJ69_04515; aconitate hydratase 2 / 2-methylisocitrate dehydratase: NJ69_04915.
(3) cis-Aconitate <=> Isocitrate. Isocitrate <=> cis-Aconitate + H2O (R01900, EC 4.2.1.3). Catalysed by aconitate hydratase: NJ69_04515; aconitate hydratase 2 / 2-methylisocitrate dehydratase: NJ69_04915.
(4) Isocitrate => Glyoxylate. Isocitrate <=> Succinate + Glyoxylate (R00479, EC 4.1.3.1). Catalysed by isocitrate/methylisocitrate lyase: NJ69_09300.
(5) Acetyl-CoA + Glyoxylate <=> (S)-Malate. (S)-Malate + CoA <=> Acetyl-CoA + H2O + Glyoxylate (R00472, EC 2.3.3.9). Catalysed by malate synthase: NJ69_16790.
(6) (S)-Malate <=> Oxaloacetate. Reaction R00342. No gene is listed for this step.

## Further reactions
* Acetyl-CoA => Acetoacetyl-CoA. 2 Acetyl-CoA <=> CoA + Acetoacetyl-CoA (R00238, EC 2.3.1.9). Catalysed by acetyl-CoA C-acetyltransferase: NJ69_14155, NJ69_09775, NJ69_22025.
* (R)-3-Hydroxybutanoyl-CoA => Crotonoyl-CoA. (R)-3-Hydroxybutanoyl-CoA <=> Crotonoyl-CoA + H2O (R03027, EC 4.2.1.55). Catalysed by 3-hydroxybutyryl-CoA dehydratase: NJ69_03075.
* Crotonoyl-CoA => (2S)-Ethylmalonyl-CoA. (2S)-Ethylmalonyl-CoA + NADP+ <=> Crotonoyl-CoA + CO2 + NADPH + H+ (R09291, EC 1.3.1.85). Catalysed by crotonyl-CoA carboxylase/reductase: NJ69_15265.
* 2-Phosphoglycolate => Glycolate. 2-Phosphoglycolate + H2O <=> Glycolate + Orthophosphate (R01334, EC 3.1.3.18). Catalysed by phosphoglycolate phosphatase: NJ69_16525, NJ69_03715, NJ69_18665.
* Hydrogen peroxide => Oxygen. 2 Hydrogen peroxide <=> Oxygen + 2 H2O (R00009, EC 1.11.1.6). Catalysed by catalase: NJ69_12350, NJ69_16160, NJ69_06865, katE (NJ69_18605).
* Glycine => L-Serine. 5,10-Methylenetetrahydrofolate + Glycine + H2O <=> Tetrahydrofolate + L-Serine (R00945, EC 2.1.2.1). Catalysed by glycine hydroxymethyltransferase: glyA (NJ69_16960), glyA (NJ69_14860).
* Hydroxypyruvate => D-Glycerate. D-Glycerate + NAD+ <=> Hydroxypyruvate + NADH + H+ (R01388, EC 1.1.1.29, 1.1.1.81). Catalysed by glycerate dehydrogenase: NJ69_14395; glyoxylate/hydroxypyruvate/2-ketogluconate reductase: NJ69_13950.
* Hydroxypyruvate => D-Glycerate. D-Glycerate + NADP+ <=> Hydroxypyruvate + NADPH + H+ (R01392, EC 1.1.1.79, 1.1.1.81). Catalysed by glyoxylate/hydroxypyruvate/2-ketogluconate reductase: NJ69_13950.
* Glycine => Ammonia. Glycine + Tetrahydrofolate + NAD+ <=> 5,10-Methylenetetrahydrofolate + Ammonia + CO2 + NADH + H+ (R01221, EC 1.4.1.27). Catalysed by glycine cleavage system P protein (glycine dehydrogenase): NJ69_01525; dihydrolipoyl dehydrogenase: NJ69_11175, NJ69_10120; glycine cleavage system T protein (aminomethyltransferase): gcvT (NJ69_01520), NJ69_19895; glycine cleavage system H protein: NJ69_01530, NJ69_19900.
* Glyoxylate => 2-Hydroxy-3-oxopropanoate. 2 Glyoxylate <=> 2-Hydroxy-3-oxopropanoate + CO2 (R00013, EC 4.1.1.47). Catalysed by tartronate-semialdehyde synthase: NJ69_04295.
* Formate <=> CO2. Formate + NAD+ <=> H+ + CO2 + NADH (R00519, EC 1.17.1.9). Catalysed by formate dehydrogenase major subunit: NJ69_16120, NJ69_16125, NJ69_10230; formate dehydrogenase iron-sulfur subunit: NJ69_16115, NJ69_10235; formate dehydrogenase subunit delta: NJ69_10225; formate dehydrogenase subunit gamma: NJ69_16110, NJ69_10240.
* Glycolate <=> Glyoxylate. Glycolate + NADP+ <=> Glyoxylate + NADPH + H+ (R00465, EC 1.1.1.79). Catalysed by glyoxylate/hydroxypyruvate/2-ketogluconate reductase: NJ69_13950.
* Glycolate <=> Glyoxylate. Glycolate + NAD+ <=> Glyoxylate + NADH + H+ (R00717, EC 1.1.1.29). Catalysed by glycerate dehydrogenase: NJ69_14395.
* L-Glutamate => L-Glutamine. ATP + L-Glutamate + Ammonia <=> ADP + Orthophosphate + L-Glutamine (R00253, EC 6.3.1.2). Catalysed by glutamine synthetase: NJ69_06660, NJ69_17825, NJ69_17830, NJ69_03100, NJ69_11150, glnA (NJ69_20565).
* Hydroxypyruvate <=> 2-Hydroxy-3-oxopropanoate (R01394, EC 5.3.1.22). Catalysed by hydroxypyruvate isomerase: NJ69_04290.
* D-Glycerate <=> 2-Hydroxy-3-oxopropanoate. D-Glycerate + NAD+ <=> 2-Hydroxy-3-oxopropanoate + NADH + H+ (R01745, EC 1.1.1.60). Catalysed by 2-hydroxy-3-oxopropionate reductase: NJ69_04285.
* D-Glycerate <=> 2-Hydroxy-3-oxopropanoate. D-Glycerate + NADP+ <=> 2-Hydroxy-3-oxopropanoate + NADPH + H+ (R01747, EC 1.1.1.60). Catalysed by 2-hydroxy-3-oxopropionate reductase: NJ69_04285.
* D-Glycerate => 2-Phospho-D-glycerate. D-Glycerate + ATP <=> 2-Phospho-D-glycerate + ADP (R08572, EC 2.7.1.165). Catalysed by glycerate 2-kinase: NJ69_04280.
* Acetate => Acetyl-CoA. ATP + Acetate + CoA <=> AMP + Diphosphate + Acetyl-CoA (R00235, EC 6.2.1.1). Catalysed by acetyl-CoA synthetase: NJ69_11295, NJ69_09785.
* 4-Hydroxy-2-oxoglutarate <=> Pyruvate + Glyoxylate (R00470, EC 4.1.3.42). Catalysed by 2-dehydro-3-deoxyphosphogluconate aldolase / (4S)-4-hydroxy-2-oxoglutarate aldolase: NJ69_01685.
* N-Formylderivatives => Formate. N-Formyl-L-glutamate + H2O <=> Formate + L-Glutamate (R00525, EC 3.5.1.68). Catalysed by N-formylglutamate deformylase: NJ69_20705.
* N-Formylderivatives => Formate. 10-Formyltetrahydrofolate + H2O <=> Formate + Tetrahydrofolate (R00944, EC 3.5.1.10). Catalysed by formyltetrahydrofolate deformylase: NJ69_16935, NJ69_13180.

## Modules complete in this genome
* Glycine cleavage system (M00621)
